DNA damage response > mismatch repair (MMR) > MSH2-x mismatch repair heterodimer components > component MSH2
Ananas comosus, MapMan bin assignment (PLAZA 5.0)

Identifier: 14.7.1.1
Parent bin: DNA damage response > mismatch repair (MMR) > MSH2-x mismatch repair heterodimer components

Genes assigned to this bin (1):
- Aco023980
